# Amino acid metabolism > biosynthesis > pyruvate family > pyruvate-derived amino acids > acetolactate synthase complex > catalytic subunit

Organism: Lolium perenne
Source: MapMan bin assignment (PLAZA 5.0)

Genes assigned to this bin (1):
- V3.Lp_chr3_0G15812

Identifier: 4.1.3.2.1.1
Parent bin: Amino acid metabolism > biosynthesis > pyruvate family > pyruvate-derived amino acids > acetolactate synthase complex
